Gut microbiome atlas model msp_1836: Exchange and demand reactions
Organism: unclassified Muribaculaceae (metagenomic species pangenome msp_1836)
126 reactions.

Boundary reactions, boundary, both ways: Cl-; Cu2+; Mg; Ca2+; H2O; H2; Fe2+; fe3; L-Alanine; L-Arginine; L-Asparagine; L-Aspartate; L-Cysteine; L-Glutamate; L-Glutamine; L-Histidine; L-Isoleucine; L-Leucine; L-Lysine; L-Methionine; L-Phenylalanine; L-Threonine; L-Tryptophan; L-Tyrosine; L-Valine; Glycine; L-Proline; Mn2+; Co2+; Folate; H+; Zn2+; L-Serine.
Boundary reactions, boundary, closed by default: Sulfate; NH3; O2; H2S; Amylotriose; BIOT; Cytidine; Cytosine; D-Alanine; Deoxyguanosine; Deoxyinosine; Deoxyuridine; Glycerol; GSH; Guanine; Homocysteine; L-Inositol; Ornithine; PPi; XAN; 5'-Deoxyadenosine; Calomide; Cbl; Cys-Gly; Dulcose; Glycolaldehyde; Maltohexaose; Methanol; N-Acetyl-D-glucosamine; Putrescine; Sorbitol; Spermidine; Taurine; Thiamin; TRHL; Adenine; Nicotinamide; D-Glutamate; N-Acetyl-D-mannosamine; Siroheme; Menaquinone 7; 2-Demethylmenaquinone 8; Menaquinone 8; Ubiquinone-8; ABEE; Neu5Ac; Nicotinamide ribonucleotide; 1,2-Diacyl-sn-glycerol dioctadecanoyl; Oxalate; L-Fucose; Arabinan; Amylose; Melitose; H2O2; Sulfite.
Boundary reactions, boundary, leaves the system: Biomass; Butyrate; D-Lactate; Formate; Propionate; CO2; Acetate; Succinate; Acetaldehyde; Choline; Acetoacetate; Fumarate; Isovaleric acid.
Boundary reactions, boundary, enters the system: Phosphate; D-Glucose; Adenosine; AMP; Deoxyadenosine; Deoxycytidine; D-Ribose; Heme; HYXN; Inosine; LACT; L-Arabinose; Maltose; Niacin; Pyridoxal; Riboflavin; Sucrose; Uracil; Uridine; PAN; D-Fructose; D-Mannose; beta D-Galactose; Starch; Melibiose.